Nitrate reduction (assimilation) in Sulfuritalea hydrogenivorans sk43H

Class: Nitrogen metabolism. Proteins placed by automatic annotation (unreviewed entries).

Other members. Genes: SUTH_01006 (W0SD28)
